Pathway: Integrated stress response (ISR) signaling pathway - Streptomyces nigra
KEGG pathway snz04156
Organism: Streptomyces nigra (Prokaryotes > Bacteria > Actinomycetota > Streptomyces)
Derived from the reference map by orthology, which does not show that the pathway is active here.
Only part of this genome's gene assignments is listed here.
Class: Cellular Processes > Cell growth and death

Genes:
DC008_18430: molecular chaperone DnaK [K04043]
DC008_28665: molecular chaperone DnaK [K04043]
dnaK (DC008_34340): molecular chaperone DnaK [K04043]
groL (DC008_15440): chaperonin GroEL [K04077; EC 5.6.1.7]
groL (DC008_21135): chaperonin GroEL [K04077; EC 5.6.1.7]
DC008_03385: molecular chaperone HtpG [K04079]
DC008_25035: HSP90 family protein [K04079]
